Carbohydrate metabolism > mannose metabolism > aldose 6-phosphate reductase
Aegilops tauschii, MapMan bin assignment (PLAZA 5.0)

Identifier: 3.6.3
Parent bin: Carbohydrate metabolism > mannose metabolism

Genes assigned to this bin (1):
- AET6Gv20198000
